Organism: Aquirufa antheringensis. Proteins placed by automatic annotation (unreviewed entries).

Sub-pathway: L-serine from 3-phospho-D-glycerate
Step 1 of 3: phosphoglycerate dehydrogenase (EC 1.1.1.95); 2-oxoglutarate reductase (EC 1.1.1.399). Genes: EWU20_04275 (A0A4Q9BFN7)
  (2R)-3-phosphoglycerate + NAD(+) = 3-phosphooxypyruvate + NADH + H(+) [RHEA:12641]
  (R)-2-hydroxyglutarate + NAD(+) = 2-oxoglutarate + NADH + H(+) [RHEA:49612]
Step 2 of 3: phosphoserine transaminase (EC 2.6.1.52). Genes: EWU20_04280 (A0A4Q9BED2), serC (EWU20_00705, A0A4Q9BHL9)
  O-phospho-L-serine + 2-oxoglutarate = 3-phosphooxypyruvate + L-glutamate [RHEA:14329]
  4-(phosphooxy)-L-threonine + 2-oxoglutarate = (R)-3-hydroxy-2-oxo-4-phosphooxybutanoate + L-glutamate [RHEA:16573]

Pathway: L-serine biosynthesis (amino-acid biosynthesis) in Aquirufa antheringensis.
